DNA replication - Pseudomonas lundensis
KEGG pathway plq03030
Organism: Pseudomonas lundensis (Prokaryotes > Bacteria > other Gammaproteobacteria > Pseudomonas)
Derived from the reference map by orthology, which does not show that the pathway is active here.
Class: Genetic Information Processing > Replication and repair

Genes:
AA042_06595: DNA polymerase III subunit epsilon [K02342; EC 2.7.7.7]
AA042_17285: DNA polymerase III subunit epsilon [K02342; EC 2.7.7.7]
AA042_07995: DNA polymerase III subunit epsilon [K02342; EC 2.7.7.7]
AA042_15865: DNA polymerase III subunit alpha [K02337; EC 2.7.7.7]
AA042_01690: hypothetical protein [K02343; EC 2.7.7.7]
AA042_03455: DNA polymerase III subunit delta' [K02341; EC 2.7.7.7]
AA042_06755: DNA polymerase III subunit delta [K02340; EC 2.7.7.7]
AA042_15360: DNA polymerase III subunit chi [K02339; EC 2.7.7.7]
AA042_10395: DNA polymerase III subunit beta [K02338; EC 2.7.7.7]
AA042_21705: replicative DNA helicase [K02314; EC 5.6.2.3]
AA042_12765: replicative DNA helicase [K02314; EC 5.6.2.3]
AA042_07825: DNA primase [K02316; EC 2.7.7.101]
AA042_07300: single-stranded DNA-binding protein [K03111]
AA042_17280: ribonuclease HI [K03469; EC 3.1.26.4]
AA042_15860: ribonuclease HII [K03470; EC 3.1.26.4]
AA042_09555: DNA polymerase I [K02335; EC 2.7.7.7]
